Organism: Rattus norvegicus (translated from human by orthology)

Regulation collected from pathway and interaction resources:
- Cdk1 (Cyclin-dependent kinase 1) activates (majority of sources) or inhibits [this gene product] [ELM, PhosphoSite, REACH, RLIMS-P, SIGNOR, Sparser, Wang, iPTMnet; PMID 20890132, 20864540, 21505454]
- Plk1 inhibits (majority of sources) or activates [this gene product] [HPRD, Lit-BM-17, PhosphoNetworks, PhosphoSite, SIGNOR, Wang, iPTMnet, phosphoELM; PMID 12852856, 26638075]
- Aurkb (Aurora kinase B) activates [this gene product] [PhosphoSite, SIGNOR, iPTMnet; PMID 20864540]
- A0A0G2JSI8 regulates transcription of [this gene product] [HTRIdb; PMID 20610535]
- Binding partners, no direction known: A0A8I6A0T5 [HPRD, SPIKE; PMID 16189514]; A0A8I6GE34 [HPRD, SPIKE; PMID 16189514]; A6IEA5 [HPRD, SPIKE; PMID 16189514]; A6IM43 [HPRD, SPIKE; PMID 16189514]; A6JLZ2 [HPRD, SPIKE; PMID 16189514]; A6KP87 [HPRD, SPIKE; PMID 16189514]; Akap17a [HPRD, SPIKE; PMID 16189514]; Apex2 [HPRD, SPIKE; PMID 16189514]; Eloa [HPRD, SPIKE; PMID 16189514]; Ewsr1 [HPRD, SPIKE; PMID 16189514]; Ezh2 [HPRD, SPIKE; PMID 16169070]; F1M4Q6 [HPRD, SPIKE; PMID 16189514]; Fam107a [HPRD, SPIKE; PMID 16189514]; Kansl1 [HPRD, SPIKE; PMID 16189514]; Kat7 [HPRD, SPIKE; PMID 16189514]; Lrsam1 [HPRD, SPIKE; PMID 16169070]; Mad1l1 [HPRD, SPIKE; PMID 16189514]; Mbip [HPRD, SPIKE; PMID 16189514]; Rcor3 [HPRD, IntAct, SPIKE; PMID 16189514, 25416956]; Rgs2 [HINT, HPRD, SPIKE; PMID 33961781, 16189514]; Syt17 [HPRD, SPIKE; PMID 16189514]; Tnnt1 [HPRD, SPIKE; PMID 16189514]; Tspyl4 [HPRD, SPIKE; PMID 16189514]; Utp14a [HPRD, SPIKE; PMID 16189514]; Yju2b [HPRD, SPIKE; PMID 16189514]; Zfc3h1 [HPRD, SPIKE; PMID 16189514]; Zfp426 [HPRD, SPIKE; PMID 16189514]; Zfp646 [HPRD, SPIKE; PMID 16189514]

Target: Ninl
Identifier: A0A8I6A773